Pentose phosphate pathway - Deinococcus sp. AJ005
KEGG pathway dein00030
Organism: Deinococcus sp. AJ005 (Prokaryotes > Bacteria > Deinococcota > Deinococcus)
Derived from the reference map by orthology, which does not show that the pathway is active here.
Class: Metabolism > Carbohydrate metabolism

Pentose phosphate pathway (Pentose phosphate cycle) (module M00004, complete in this genome):
Step 1: beta-D-Glucose 6-phosphate => D-Glucono-1,5-lactone 6-phosphate. beta-D-Glucose 6-phosphate + NADP+ <=> D-Glucono-1,5-lactone 6-phosphate + NADPH + H+ (R02736, EC 1.1.1.363, 1.1.1.49). Catalysed by glucose-6-phosphate 1-dehydrogenase: DAAJ005_10040. Alternatively: beta-D-Glucose 6-phosphate + NAD+ <=> D-Glucono-1,5-lactone 6-phosphate + NADH + H+ (R10907, EC 1.1.1.363). Catalysed by glucose-6-phosphate 1-dehydrogenase: DAAJ005_10040.
Step 2: D-Glucono-1,5-lactone 6-phosphate => 6-Phospho-D-gluconate. D-Glucono-1,5-lactone 6-phosphate + H2O <=> 6-Phospho-D-gluconate (R02035, EC 3.1.1.31). Catalysed by 6-phosphogluconolactonase: pgl (DAAJ005_10030).
Step 3: 6-Phospho-D-gluconate => D-Ribulose 5-phosphate. 6-Phospho-D-gluconate + NADP+ <=> D-Ribulose 5-phosphate + CO2 + NADPH + H+ (R01528, EC 1.1.1.44). Catalysed by 6-phosphogluconate dehydrogenase: gnd (DAAJ005_10045), gnd (DAAJ005_11375). Alternatively: 6-Phospho-D-gluconate + NAD+ <=> D-Ribulose 5-phosphate + CO2 + NADH + H+ (R10221, EC 1.1.1.343). Catalysed by 6-phosphogluconate dehydrogenase: gnd.
Step 4: D-Ribulose 5-phosphate <=> D-Xylulose 5-phosphate (R01529, EC 5.1.3.1). Catalysed by ribulose-phosphate 3-epimerase: DAAJ005_13585.
Step 5: From the product of step 3: D-Ribulose 5-phosphate <=> D-Ribose 5-phosphate. D-Ribose 5-phosphate <=> D-Ribulose 5-phosphate (R01056, EC 5.3.1.6). Catalysed by ribose 5-phosphate isomerase A: rpiA (DAAJ005_04685).
Step 6: D-Ribose 5-phosphate + D-Xylulose 5-phosphate <=> Sedoheptulose 7-phosphate + D-Glyceraldehyde 3-phosphate. Sedoheptulose 7-phosphate + D-Glyceraldehyde 3-phosphate <=> D-Ribose 5-phosphate + D-Xylulose 5-phosphate (R01641, EC 2.2.1.1). Catalysed by transketolase: tkt (DAAJ005_03780).
Step 7: Sedoheptulose 7-phosphate + D-Glyceraldehyde 3-phosphate <=> D-Erythrose 4-phosphate + D-Fructose 6-phosphate (R08575, EC 2.2.1.2). Catalysed by transaldolase: tal (DAAJ005_15730).
Step 8: D-Erythrose 4-phosphate + D-Xylulose 5-phosphate <=> D-Fructose 6-phosphate + D-Glyceraldehyde 3-phosphate. D-Fructose 6-phosphate + D-Glyceraldehyde 3-phosphate <=> D-Erythrose 4-phosphate + D-Xylulose 5-phosphate (R01067, EC 2.2.1.1). Catalysed by transketolase: tkt.
Step 9: D-Fructose 6-phosphate <=> alpha-D-Glucose 6-phosphate. alpha-D-Glucose 6-phosphate <=> D-Fructose 6-phosphate (R13199, EC 5.3.1.9). Catalysed by glucose-6-phosphate isomerase: DAAJ005_14945.
Step 10: alpha-D-Glucose 6-phosphate <=> beta-D-Glucose 6-phosphate (R02739, EC 5.3.1.9). Catalysed by glucose-6-phosphate isomerase: DAAJ005_14945.

Formaldehyde assimilation, ribulose monophosphate pathway (module M00345, partly present):
Step 1: D-Ribulose 5-phosphate + Formaldehyde <=> D-arabino-Hex-3-ulose 6-phosphate. Reaction R05338. No gene is listed for this step.
Step 2: D-arabino-Hex-3-ulose 6-phosphate <=> D-Fructose 6-phosphate. Reaction R05339. No gene is listed for this step.
Step 3: D-Fructose 6-phosphate => D-Fructose 1,6-bisphosphate. ATP + D-Fructose 6-phosphate <=> ADP + D-Fructose 1,6-bisphosphate (R00756, EC 2.7.1.11). Catalysed by 6-phosphofructokinase 1: pfkA (DAAJ005_14415).
Step 4: D-Fructose 1,6-bisphosphate <=> D-Glyceraldehyde 3-phosphate. D-Fructose 1,6-bisphosphate <=> Glycerone phosphate + D-Glyceraldehyde 3-phosphate (R01068, EC 4.1.2.13). Catalysed by fructose-bisphosphate aldolase, class II: DAAJ005_03955, fba (DAAJ005_14725).

Further reactions:
- D-Ribose 5-phosphate <=> 5-Phospho-alpha-D-ribose 1-diphosphate. ATP + D-Ribose 5-phosphate <=> AMP + 5-Phospho-alpha-D-ribose 1-diphosphate (R01049, EC 2.7.6.1). Catalysed by ribose-phosphate pyrophosphokinase: DAAJ005_07040.
- D-Fructose 1,6-bisphosphate => D-Fructose 6-phosphate. D-Fructose 1,6-bisphosphate + H2O <=> D-Fructose 6-phosphate + Orthophosphate (R00762, EC 3.1.3.11). Catalysed by fructose-1,6-bisphosphatase II: glpX (DAAJ005_11345).
- alpha-D-Glucose 6-phosphate <=> beta-D-Fructose 6-phosphate (R02740, EC 5.3.1.9). Catalysed by glucose-6-phosphate isomerase: DAAJ005_14945.
- D-Gluconic acid => 6-Phospho-D-gluconate. ATP + D-Gluconic acid <=> ADP + 6-Phospho-D-gluconate (R01737, EC 2.7.1.12). Catalysed by gluconokinase: DAAJ005_13175.
- D-Glycerate => 2-Phospho-D-glycerate. D-Glycerate + ATP <=> 2-Phospho-D-glycerate + ADP (R08572, EC 2.7.1.165). Catalysed by glycerate 2-kinase: DAAJ005_17805.
- D-Glucono-1,5-lactone => D-Gluconic acid. D-Glucono-1,5-lactone + H2O <=> D-Gluconic acid (R01519, EC 3.1.1.17). Catalysed by gluconolactonase: DAAJ005_03825, DAAJ005_01935.
- D-Ribose <=> D-Ribose 5-phosphate. ATP + D-Ribose <=> ADP + D-Ribose 5-phosphate (R01051, EC 2.7.1.15). Catalysed by ribokinase: DAAJ005_08520, DAAJ005_08300, DAAJ005_02355.
- alpha-D-Ribose 1-phosphate <=> D-Ribose 5-phosphate (R01057, EC 5.4.2.2, 5.4.2.7). Catalysed by phosphoglucomutase: DAAJ005_11230; phosphopentomutase: DAAJ005_15995.
- 2-Deoxy-D-ribose 1-phosphate <=> 2-Deoxy-D-ribose 5-phosphate (R02749, EC 5.4.2.7). Catalysed by phosphopentomutase: DAAJ005_15995.
- 2-Deoxy-D-ribose 5-phosphate <=> D-Glyceraldehyde 3-phosphate. 2-Deoxy-D-ribose 5-phosphate <=> D-Glyceraldehyde 3-phosphate + Acetaldehyde (R01066, EC 4.1.2.4). Catalysed by deoxyribose-phosphate aldolase: deoC (DAAJ005_04695).
- Deoxyribose <=> 2-Deoxy-D-ribose 5-phosphate. 2-Deoxy-D-ribose 5-phosphate + ADP <=> Deoxyribose + ATP (R02750, EC 2.7.1.15). Catalysed by ribokinase: DAAJ005_08520, DAAJ005_08300, DAAJ005_02355.

Modules complete in this genome:
- Pentose phosphate pathway (Pentose phosphate cycle) (M00004)
- PRPP biosynthesis, ribose-5P => PRPP (M00005)
- Pentose phosphate pathway, oxidative phase, glucose-6P => ribulose-5P (M00006)
- Pentose phosphate pathway, non-oxidative phase, fructose-6P => ribose-5P (M00007)
